# Histidine metabolism - Dipodomys merriami (Merriam's kangaroo rat)
KEGG pathway dmer00340
Organism: Dipodomys merriami (Merriam's kangaroo rat) (Eukaryotes > Animals > Mammals > Rodents)
Genes are placed on KEGG's reference pathway by orthology. The organism may not use every step.
Only part of this genome's gene assignments is listed here.
Class: Metabolism > Amino acid metabolism

Reactions:
  L-Histidine => Urocanate. L-Histidine <=> Urocanate + Ammonia (R01168, EC 4.3.1.3). Catalysed by histidine ammonia-lyase: Hal (138805596).
  4-Imidazolone-5-propanoate => N-Formimino-L-glutamate. 4-Imidazolone-5-propanoate + H2O <=> N-Formimino-L-glutamate (R02288, EC 3.5.2.7). Catalysed by imidazolonepropionase: Amdhd1 (138805591).
  beta-Alanyl-N(pi)-methyl-L-histidine => N(pi)-Methyl-L-histidine. beta-Alanyl-N(pi)-methyl-L-histidine + H2O <=> beta-Alanine + N(pi)-Methyl-L-histidine (R03288, EC 3.4.13.20). Catalysed by beta-Ala-His dipeptidase: Cndp1 (138831923).
  Imidazole-4-acetaldehyde => Imidazole-4-acetate. Imidazole-4-acetaldehyde + NAD+ + H2O <=> Imidazole-4-acetate + NADH + H+ (R04065, EC 1.2.1.3). Catalysed by aldehyde dehydrogenase (NAD+): 138816180; aldehyde dehydrogenase family 9 member A1: Aldh9a1 (138835701).
  N-Formyl-L-aspartate => L-Aspartate. N-Formyl-L-aspartate + H2O <=> Formate + L-Aspartate (R00526, EC 3.5.1.15). Catalysed by aspartoacylase: Aspa (138813346).
  Carnosine => L-Histidine. Carnosine + H2O <=> beta-Alanine + L-Histidine (R01166, EC 3.4.13.18, 3.4.13.20). Catalysed by beta-Ala-His dipeptidase: Cndp1; cytosolic nonspecific dipeptidase: Cndp2 (138831925).
  L-Histidine => Histamine. L-Histidine <=> Histamine + CO2 (R01167, EC 4.1.1.22). Catalysed by histidine decarboxylase: 138809046.
  Histamine => Imidazole-4-acetaldehyde. Histamine + Oxygen + H2O <=> Imidazole-4-acetaldehyde + Ammonia + Hydrogen peroxide (R02150, EC 1.4.3.22). Catalysed by diamine oxidase: Aoc1 (138809929).
  Histamine => N-Methylhistamine. S-Adenosyl-L-methionine + Histamine <=> S-Adenosyl-L-homocysteine + N-Methylhistamine (R02155, EC 2.1.1.8). Catalysed by histamine N-methyltransferase: Hnmt (138828096).
  N-Methylhistamine => Methylimidazole acetaldehyde. N-Methylhistamine + H2O + Oxygen <=> Methylimidazole acetaldehyde + Ammonia + Hydrogen peroxide (R04674, EC 1.4.3.22, 1.4.3.4). Catalysed by monoamine oxidase: Maob (138840394), 138840395; diamine oxidase: Aoc1.
  Methylimidazole acetaldehyde => Methylimidazoleacetic acid. Methylimidazole acetaldehyde + NAD+ + H2O <=> Methylimidazoleacetic acid + NADH + H+ (R04996, EC 1.2.1.5). Catalysed by aldehyde dehydrogenase (NAD(P)+): 138818744, Aldh3b1 (138818746), Aldh3a1 (138830812).
  Carnosine => beta-Alanyl-N(pi)-methyl-L-histidine. S-Adenosyl-L-methionine + Carnosine <=> S-Adenosyl-L-homocysteine + beta-Alanyl-N(pi)-methyl-L-histidine (R02144, EC 2.1.1.22). Catalysed by carnosine N-methyltransferase: Carnmt1 (138837006).

Modules complete in this genome:
  Histidine degradation, histidine => N-formiminoglutamate => glutamate (M00045)
